Organism: Snuella sedimenti. Proteins placed by automatic annotation (unreviewed entries).

Sub-pathway: glycine from L-threonine
Step 2 of 2: glycine C-acetyltransferase (EC 2.3.1.29). Genes: kbl (JF259_05015, A0A8J7JAH8)
  glycine + acetyl-CoA = (2S)-2-amino-3-oxobutanoate + CoA [RHEA:20736]

Pathway: L-threonine degradation via oxydo-reductase pathway (amino-acid degradation) in Snuella sedimenti.
